Acarbose and validamycin biosynthesis - Bacillus spizizenii T30
KEGG pathway bit00525
Organism: Bacillus spizizenii T30 (Prokaryotes > Bacteria > Bacilli > Bacillus)
The steps and any description are KEGG's general ones. This genome's genes are matched to them by orthology.
Class: Metabolism > Biosynthesis of other secondary metabolites

Reactions
* D-Glucose 1-phosphate => dTDP-glucose. dTTP + D-Glucose 1-phosphate <=> Diphosphate + dTDP-glucose (R02328, EC 2.7.7.24). Catalysed by glucose-1-phosphate thymidylyltransferase: BIS30_08635.
* dTDP-glucose => dTDP-4-oxo-6-deoxy-D-glucose. dTDP-glucose <=> dTDP-4-oxo-6-deoxy-D-glucose + H2O (R06513, EC 4.2.1.46). Catalysed by dTDP-glucose 4,6-dehydratase: BIS30_08630.

Compounds on the reference map, across all species
D-Glucose 1-phosphate; dTDP-glucose; dTDP-4-amino-4,6-dideoxy-D-glucose; Acarbose; dTDP-4-oxo-6-deoxy-D-glucose; Validamycin A; 2-epi-5-epi-Valiolone; 2-epi-5-epi-Valiolone 7-phosphate; 5-epi-Valiolone 7-phosphate; 5-epi-Valiolone; 2-Keto-5-epi-valiolone; Valienone; Valienone 7-phosphate; Salbostatin; Cetoniacytone A; Validoxylamine A; alpha-D-Sedoheptulopyranose 7-phosphate; Acarbose 7IV-phosphate; 5-epi-Valiolol 7-phosphate; 1-epi-Valienol 7-phosphate; 1,7-Diphospho-1-epi-valienol; NDP-1-epi-valienol 7-phosphate; dTDP-acarviose-7-phosphate; 1-epi-Valienol 1-phosphate; NDP-1-epi-valienol; Salbostatin 6'-phosphate; Validamine 7-phosphate; Validone 7-phosphate; Validoxylamine A 7'-phosphate; 2-Amino-5-epi-valiolone; 2-Aminovalienone; Cetoniacytone B; Validamycin B; Valienol 1-phosphate; GDP-valienol; Valienol 7-phosphate

Related pathways
* Pentose phosphate pathway; Amino sugar and nucleotide sugar metabolism
